Xylogalacturonan biosynthesis

Organism: Oryza punctata
Source: Plant Reactome R-OPU-5655010; GO: xylogalacturonan metabolic process (GO:0010398)

Inferred computationally, by protein orthology, from the curated rice pathway; names of forms and residue numbers follow that pathway's proteins.

Part of: Carbohydrate metabolism

Steps:

Reaction 1: homogalacturonan + UDP-xyl => xylogalacturonan + UDP
Reaction: homogalacturonan + UDP-Xyl → xylogalacturonan + UDP
Takes place in: Golgi lumen
Catalysed by: xylosyltransferase, UDP-xylosyltransferase activity
Where:
  UDP-Xyl = UDP-alpha-D-xylose(2-)
  xylosyltransferase = any of OPUNC06G22580, OPUNC07G05550

Genes (2): OPUNC06G22580, OPUNC07G05550